DUMP biosynthesis in Paraburkholderia sartisoli

Class: Pyrimidine metabolism. Proteins placed by automatic annotation (unreviewed entries).

Sub-pathway: dUMP from dCTP (dUTP route)
Step 1 of 2: dCTP deaminase (EC 3.5.4.13). Genes: dcd (SAMN05192564_102205, A0A1H4CA62)
  dCTP + H2O + H(+) = dUTP + NH4(+) [RHEA:22680]
Step 2 of 2: dUTP diphosphatase (EC 3.6.1.23). Genes: dut (SAMN05192564_101470, A0A1H3YWU4)
  dUTP + H2O = dUMP + diphosphate + H(+) [RHEA:10248]
